Organism: Ustilago bromivora. Proteins placed by automatic annotation (unreviewed entries).

Sub-pathway: S-methyl-5-thio-alpha-D-ribose 1-phosphate from S-methyl-5'-thioadenosine (phosphorylase route)
Step 1 of 1: S-methyl-5'-thioadenosine phosphorylase (EC 2.4.2.28). Genes: UBRO2_01387 (A0A8H8QIZ9)
  S-methyl-5'-thioadenosine + phosphate = 5-(methylsulfanyl)-alpha-D-ribose 1-phosphate + adenine [RHEA:11852]

Pathway: L-methionine biosynthesis via salvage pathway (amino-acid biosynthesis) in Ustilago bromivora.
